Non-phosphorylated Entner-Doudoroff pathway in Denitrovibrio acetiphilus DSM 12809

Genome GCF_000025725.1 (Deferribacterota); 5 of 11 orthologous groups present.

- Gdh, Glucose 1-dehydrogenase (COG1063; EC 1.1.1.47): DACET_RS13850 (WP_013011991.1, 345 aa)
  (1) D-glucose + NADP(+) = D-glucono-1,5-lactone + NADPH + H(+). (2) D-glucose + NAD(+) = D-glucono-1,5-lactone + NADH + H(+)
- CutA, Glyceraldehyde dehydrogenase large chain (COG1529; EC 1.2.99.8): DACET_RS00670 (WP_013009487.1, 763 aa)
  D-glyceraldehyde + A + H2O = (R)-glycerate + AH2 + H(+)
- CutB, Glyceraldehyde dehydrogenase medium chain (COG1319; EC 1.2.99.8): DACET_RS00680 (WP_013009489.1, 261 aa)
  D-glyceraldehyde + A + H2O = (R)-glycerate + AH2 + H(+)
- CutC, Glyceraldehyde dehydrogenase small chain (COG2080; EC 1.2.99.8): DACET_RS00675 (WP_013009488.1, 153 aa)
  D-glyceraldehyde + A + H2O = (R)-glycerate + AH2 + H(+)
- GckA, Glycerate 2-kinase (COG2379; EC 2.7.1.165): DACET_RS14775 (WP_013012162.1, 440 aa)
  (R)-glycerate + ATP = (2R)-2-phosphoglycerate + ADP + H(+)
Not found in this genome: Gld (COG2303), Gnl (COG3386), GntK (COG3265), GntF (COG1070), Gad (COG4948), GarK (COG1929)
